# Cutin, suberine and wax biosynthesis - Acinetobacter pittii
KEGG pathway acc00073
Organism: Acinetobacter pittii (Prokaryotes > Bacteria > other Gammaproteobacteria > Acinetobacter)
Derived from the reference map by orthology, which does not show that the pathway is active here.
Class: Metabolism > Lipid metabolism

[Reactions]
- Long-chain acyl-CoA + Primary alcohol => Wax ester. Long-chain acyl-CoA + Long-chain alcohol <=> CoA + Wax ester (R13459, EC 2.3.1.75). Catalysed by wax synthase / diacylglycerol O-acyltransferase: BDGL_002228.
